DTDP-L-rhamnose biosynthesis in Celeribacter ethanolicus

Class: Carbohydrate biosynthesis. Proteins placed by automatic annotation (unreviewed entries).

Member: dTDP-4-dehydrorhamnose 3,5-epimerase (EC 5.1.3.13). Genes: rfbC (CEW89_12555, A0A291GE25)
  dTDP-4-dehydro-6-deoxy-alpha-D-glucose = dTDP-4-dehydro-beta-L-rhamnose [RHEA:16969]
Member: dTDP-4-dehydrorhamnose reductase (EC 1.1.1.133). Genes: rfbD (CEW89_12545, A0A291GDU1)
  dTDP-beta-L-rhamnose + NADP(+) = dTDP-4-dehydro-beta-L-rhamnose + NADPH + H(+) [RHEA:21796]
